AGORA2 Streptococcus sp I G2: Exchange/demand reaction
Organism: Streptococcus sp I G2
113 reactions and 114 genes.

- ATP + H2O -> ADP + H+ + phosphate in the cytosol. Demand for ATP, Cytosolic, no gene assigned.
- -> DNA replication in the cytosol. DNA replication, encoded by 1156431.4.peg.424 and 1156431.4.peg.813 and 1156431.4.peg.240 and 1156431.4.peg.994 and 1156431.4.peg.1391 and 1156431.4.peg.165 and (1156431.4.peg.1197 or 1156431.4.peg.1714 or 1156431.4.peg.245) and 1156431.4.peg.864 and 1156431.4.peg.1074 and 1156431.4.peg.970 and 1156431.4.peg.925 and 1156431.4.peg.971 and 1156431.4.peg.416 and 1156431.4.peg.458 and 1156431.4.peg.1420 and 1156431.4.peg.280 and 1156431.4.peg.250 and 1156431.4.peg.1421 and 1156431.4.peg.1855 and 1156431.4.peg.74 and 1156431.4.peg.695 and 1156431.4.peg.419.
- -> Protein biosynthesis in the cytosol. Protein biosynthesis, encoded by 1156431.4.peg.839 and 1156431.4.peg.1551 and 1156431.4.peg.1552 and 1156431.4.peg.1547 and 1156431.4.peg.1537 and 1156431.4.peg.1073 and 1156431.4.peg.1156 and 1156431.4.peg.1549 and 1156431.4.peg.1539 and 1156431.4.peg.1538 and 1156431.4.peg.366 and 1156431.4.peg.582 and 1156431.4.peg.870 and 1156431.4.peg.1411 and 1156431.4.peg.798 and 1156431.4.peg.340 and 1156431.4.peg.1220 and 1156431.4.peg.1543 and 1156431.4.peg.1683 and 1156431.4.peg.1312 and 1156431.4.peg.238 and 1156431.4.peg.1559 and 1156431.4.peg.800 and 1156431.4.peg.1044 and 1156431.4.peg.1592 and 1156431.4.peg.1431 and 1156431.4.peg.1554 and 1156431.4.peg.1856 and 1156431.4.peg.1376 and 1156431.4.peg.1146 and 1156431.4.peg.1540 and 1156431.4.peg.1234 and 1156431.4.peg.1145 and 1156431.4.peg.517 and 1156431.4.peg.1747 and 1156431.4.peg.715 and 1156431.4.peg.714 and 1156431.4.peg.1511 and 1156431.4.peg.1801 and 1156431.4.peg.1558 and 1156431.4.peg.1536 and 1156431.4.peg.1713 and 1156431.4.peg.1828 and 1156431.4.peg.1075 and 1156431.4.peg.1544 and 1156431.4.peg.1545 and 1156431.4.peg.52 and 1156431.4.peg.1221 and (1156431.4.peg.1783 or 1156431.4.peg.1563 or 1156431.4.peg.78) and 1156431.4.peg.1541 and 1156431.4.peg.1546 and 1156431.4.peg.1550 and 1156431.4.peg.1043 and 1156431.4.peg.1553 and 1156431.4.peg.1518 and 1156431.4.peg.190 and 1156431.4.peg.1254 and 1156431.4.peg.12 and 1156431.4.peg.1045 and 1156431.4.peg.908 and 1156431.4.peg.1548 and 1156431.4.peg.1167 and 1156431.4.peg.1535 and 1156431.4.peg.1542 and 1156431.4.peg.754 and 1156431.4.peg.1829 and 1156431.4.peg.1389 and 1156431.4.peg.1392 and 1156431.4.peg.516 and 1156431.4.peg.1363 and 1156431.4.peg.1534 and 1156431.4.peg.372 and 1156431.4.peg.1512 and 1156431.4.peg.542 and 1156431.4.peg.1561 and 1156431.4.peg.342.
- -> RNA transcription in the cytosol. RNA transcription, encoded by 1156431.4.peg.529 and 1156431.4.peg.241 and 1156431.4.peg.1238 and 1156431.4.peg.868 and 1156431.4.peg.1560 and 1156431.4.peg.539 and 1156431.4.peg.869 and 1156431.4.peg.1595 and 1156431.4.peg.965 and 1156431.4.peg.865 and 1156431.4.peg.1594 and 1156431.4.peg.1818.
Boundary reactions, cytosol, leaves the system: Hydroquinone; cardiolipin (tetratetradecanoyl, n-C14:0); cardiolipin (tetrahexadecanoyl, n-C16:0); cardiolipin (tetraoctadecanoyl, n-C18:0); cardiolipin (12-methyl-tetradecanoyl, anteiso-C15); cardiolipin (14-methyl-hexadecanoyl, anteiso-C17); cardiolipin (13-methyl-tetradecanoyl, iso-C15); cardiolipin (14-methyl-pentadecanoyl, iso-C16); cardiolipin (15-methyl-hexadecanoyl, iso-C17); teichuronic acid (GlcA + GalNac, 45 repeating unit).
Boundary reactions, cytosol, both ways: 4,5-dihydroxy-2,3-pentanedione; Produced biomass; Peptidoglycan polymer (n-1 subunits).
Boundary reactions, extracellular space, both ways: Acetate; Acetaldehyde; N-acetyl-D-glucosamine; L-alanyl-L-aspartate; L-alanyl-L-glutamine; L-alanyl-L-glutamate; L-alanylglycine; L-alanyl-L-histidine; L-alanyl-L-leucine; L-alanyl-L-threonine; L-arabinose; Arbutin; L-arginine; Biotin; calcium(2+); Cadmium; cellobiose; L-cysteinylglycine; Chloride; Carbon dioxide; Co2+; Cu2+; L-cysteine; Diacetyl; Ethanol; Fe2+; Fe3+; Folate; Formate; D-Fructose; galactitol; D-Glucosamine; D-glucose; Glycyl-L-asparagine; Glycyl-L-aspartate; glycine betaine; Glycerol; Gly-Cys; Glycyl-L-glutamine; Glycyl-L-glutamate; Glycylleucine; Glycyl-L-methionine; Glycylphenylalanine; Glycylproline; Glycyl-L-tyrosine; proton; Water; Hg2+; L-histidine; L-isoleucine; potassium; L-lactate; Lactose; L-leucine; Maltose; Maltohexaose; maltotriose; D-Mannose; mannotriose (beta-1,4); D-Methionine; L-methionine; L-methionyl-L-alanine; L-Methionine Sulfoxide; magnesium; Mn2+; D-Mannitol; Menaquinone 7; Sodium; Ammonium; NMN; O2; Ornithine; Lead; L-phenylalanine; Protoheme; hydrogenphosphate; (R)-Pantothenate; L-proline; Putrescine; Riboflavin; Salicin; D-glucitol; L-serine; Siroheme; sulfate; Spermidine; Stachyose; Succinate; Sucrose; Thiamin; Thymidine; Trehalose; L-tyrosine; uracil; L-valine; Zinc.